Glycogen biosynthesis in Nitrospira japonica

Class: Glycan biosynthesis. Proteins placed by automatic annotation (unreviewed entries).

Member: glucose-1-phosphate adenylyltransferase (EC 2.7.7.27). Genes: glgC (NSJP_1201, A0A1W1I3F2), glgC (NSJP_3086, A0A1W1I8X6)
  alpha-D-glucose 1-phosphate + ATP + H(+) = ADP-alpha-D-glucose + diphosphate [RHEA:12120]
Member: starch synthase (EC 2.4.1.21). Genes: glgA (NSJP_4076, A0A1W1IBV0)
  [(1->4)-alpha-D-glucosyl](n) + ADP-alpha-D-glucose = [(1->4)-alpha-D-glucosyl](n+1) + ADP + H(+) [RHEA:18189]
Other members. Genes: glgB (NSJP_2231, A0A1W1I6D7), glgB (NSJP_3005, A0A1W1I816)
